MapMan bin: RNA processing > pre-mRNA splicing > U6-associated LSm accessory ribonucleoprotein complex > component LSm6
Species: Malus domestica
Database: MapMan bin assignment (PLAZA 5.0)
Identifier: 16.2.3.6
Parent bin: RNA processing > pre-mRNA splicing > U6-associated LSm accessory ribonucleoprotein complex

Genes assigned to this bin (2):
- MD02G1003600
- MD15G1146900
